L-serine biosynthesis in Gossypium armourianum

Class: Amino-acid biosynthesis. Proteins placed by automatic annotation (unreviewed entries).

Sub-pathway: L-serine from 3-phospho-D-glycerate
Step 2 of 3: phosphoserine transaminase (EC 2.6.1.52). Genes: Goarm_018931 (A0A7J9ILM8)
  O-phospho-L-serine + 2-oxoglutarate = 3-phosphooxypyruvate + L-glutamate [RHEA:14329]
  4-(phosphooxy)-L-threonine + 2-oxoglutarate = (R)-3-hydroxy-2-oxo-4-phosphooxybutanoate + L-glutamate [RHEA:16573]
